A KEGG organism pathway
Organism: Prosopis cineraria (Eukaryotes > Plants > Eudicots > Pea family)
The steps and any description are KEGG's general ones. This genome's genes are matched to them by orthology.

## Genes
129306147: mitochondrial inner membrane protein OXA1-like [K03217]
129296231: ALBINO3-like protein 1, chloroplastic [K03217]
129313235: inner membrane protein PPF-1, chloroplastic isoform X1 [K03217]
129315579: mitochondrial inner membrane protein OXA1-like isoform X1 [K03217]
129294484: protein translocase subunit SECA2, chloroplastic isoform X1 [K03070; EC 7.4.2.8]
129311379: protein translocase subunit SecA, chloroplastic [K03070; EC 7.4.2.8]
129307201: signal recognition particle subunit SRP54, chloroplastic [K03106; EC 3.6.5.4]
129287854: signal recognition particle subunit SRP54 2 [K03106; EC 3.6.5.4]
129291515: cell division protein FtsY homolog, chloroplastic [K03110]
129320822: LOW QUALITY PROTEIN: preprotein translocase subunit SECY, chloroplastic-like [K10956]
129315973: uncharacterized protein LOC129315973 [K10956]
129304848: uncharacterized protein LOC129304848 [K10956]
129306478: protein transport protein Sec61 subunit beta-like [K09481]
129312757: protein transport protein Sec61 subunit beta-like [K09481]
129315017: protein transport protein Sec61 subunit beta-like [K09481]
129289437: protein transport protein Sec61 subunit beta-like [K09481]
129320738: protein transport protein Sec61 subunit gamma [K07342]
129301964: protein transport protein Sec61 subunit gamma-like [K07342]
129303990: uncharacterized protein LOC129303990 [K12275]
129317135: uncharacterized protein LOC129317135 [K12275]
129299529: LOW QUALITY PROTEIN: dnaJ protein ERDJ2A-like [K09540]
129288851: dnaJ protein ERDJ2A-like [K09540]
129297258: luminal-binding protein 5-like [K09490; EC 5.6.1.10]
129284630: luminal-binding protein 5-like [K09490; EC 5.6.1.10]
129291698: signal recognition particle 9 kDa protein [K03109]
129297250: signal recognition particle 14 kDa protein-like isoform X1 [K03104]
129297251: signal recognition particle 14 kDa protein-like [K03104]
129315669: signal recognition particle 14 kDa protein-like [K03104]
129315670: signal recognition particle 14 kDa protein-like isoform X1 [K03104]
129293288: LOW QUALITY PROTEIN: uncharacterized protein LOC129293288 [K03108]
129321110: uncharacterized protein LOC129321110 [K03107]
129309934: signal recognition particle 19 kDa protein [K03105]
129303316: signal recognition particle 19 kDa protein-like [K03105]
129320531: uncharacterized protein LOC129320531 [K13431]
129295740: uncharacterized protein LOC129295740 [K13431]
129298568: uncharacterized protein LOC129298568 [K13431]
129288425: uncharacterized protein LOC129288425 [K13431]
129311224: uncharacterized protein LOC129311224 [K12272]
129291595: ATPase GET3A [K01551; EC 7.3.2.7, 7.3.-.-]
129311159: ATPase GET3B-like isoform X1 [K01551; EC 7.3.2.7, 7.3.-.-]
129300464: ATPase GET3A-like [K01551; EC 7.3.2.7, 7.3.-.-]
129288799: ATPase GET3A-like [K01551; EC 7.3.2.7, 7.3.-.-]
129289569: ATPase GET3A-like [K01551; EC 7.3.2.7, 7.3.-.-]
129315918: ATPase GET3B-like [K01551; EC 7.3.2.7, 7.3.-.-]
129292143: protein GET4-like isoform X1 [K23387]
129290176: protein GET4 [K23387]
129320095: ubiquitin-like domain-containing protein CIP73 [K23390]
129300871: uncharacterized protein LOC129300871 [K16365]
129310483: protein GET1 isoform X1 [K22384]
129320159: uncharacterized protein LOC129320159 [K27164]
129314635: sec-independent protein translocase protein TATA, chloroplastic [K03116]
129322146: sec-independent protein translocase protein TATC, chloroplastic [K03118]
129292504: chloroplast processing peptidase [K03100; EC 3.4.21.89]
129294813: chloroplast processing peptidase-like isoform X1 [K03100; EC 3.4.21.89]
129298693: thylakoidal processing peptidase 1, chloroplastic-like [K03100; EC 3.4.21.89]
129303319: thylakoidal processing peptidase 1, chloroplastic-like [K03100; EC 3.4.21.89]
129317190: thylakoidal processing peptidase 1, chloroplastic-like [K03100; EC 3.4.21.89]
129318694: signal peptidase complex subunit 1-like [K12946; EC 3.4.-.-]
129294185: signal peptidase complex subunit 2-like [K12947; EC 3.4.-.-]
129295456: signal peptidase complex subunit 2-like [K12947; EC 3.4.-.-]
129298497: signal peptidase complex subunit 2-like [K12947; EC 3.4.-.-]
129315228: signal peptidase complex subunit 2-like [K12947; EC 3.4.-.-]
129306374: signal peptidase complex subunit 3B [K12948; EC 3.4.-.-]
129321012: uncharacterized protein LOC129321012 isoform X1 [K13280; EC 3.4.21.89]
129288528: uncharacterized protein LOC129288528 [K13280; EC 3.4.21.89]
129290492: uncharacterized protein LOC129290492 [K13280; EC 3.4.21.89]
129307437: uncharacterized protein LOC129307437 [K09647; EC 3.4.21.-]
129315806: uncharacterized protein LOC129315806 [K09647; EC 3.4.21.-]
129304391: uncharacterized protein LOC129304391 [K09647; EC 3.4.21.-]
129304727: uncharacterized protein LOC129304727 isoform X1 [K09647; EC 3.4.21.-]
129287976: uncharacterized protein LOC129287976 [K09648; EC 3.4.21.-]

Name of this pathway: Protein export - Prosopis cineraria
KEGG pathway pcin03060
Class: Genetic Information Processing > Folding, sorting and degradation
